Pathway: Tyrosine metabolism - Thermosulfurimonas marina
KEGG pathway tmai00350
Organism: Thermosulfurimonas marina (Prokaryotes > Bacteria > Thermodesulfobacteriota > Thermosulfurimonas)
Derived from the reference map by orthology, which does not show that the pathway is active here.
Class: Metabolism > Amino acid metabolism

Reactions
- L-Tyrosine <=> 3-(4-Hydroxyphenyl)pyruvate. L-Tyrosine + 2-Oxoglutarate <=> 3-(4-Hydroxyphenyl)pyruvate + L-Glutamate (R00734, EC 2.6.1.1, 2.6.1.9). Catalysed by aspartate aminotransferase: FVE67_03960; histidinol-phosphate aminotransferase: FVE67_08840; aspartate aminotransferase: FVE67_08290.
